Organism: Catellatospora bangladeshensis. Proteins placed by automatic annotation (unreviewed entries).

Member: D-alanine--D-alanine ligase (EC 6.3.2.4). Genes: ddl (Cba03nite_63180, A0A8J3JXM9), ddlA_1 (Cba03nite_51500, A0A8J3NLF4), ddlA_2 (Cba03nite_59020, A0A8J3NLZ2)
  2 D-alanine + ATP = D-alanyl-D-alanine + ADP + phosphate + H(+) [RHEA:11224]
Member: UDP-N-acetylmuramate dehydrogenase (EC 1.3.1.98). Genes: murB (Cba03nite_08750, A0A8J3NHR3)
  UDP-N-acetyl-alpha-D-muramate + NADP(+) = UDP-N-acetyl-3-O-(1-carboxyvinyl)-alpha-D-glucosamine + NADPH + H(+) [RHEA:12248]
Member: glutamate racemase (EC 5.1.1.3). Genes: murI (Cba03nite_61130, A0A8J3JLN1)
  L-glutamate = D-glutamate [RHEA:12813]
Member: UDP-N-acetylmuramoyl-L-alanine--D-glutamate ligase (EC 6.3.2.9). Genes: murD (Cba03nite_03830, A0A8J3JA92)
  UDP-N-acetyl-alpha-D-muramoyl-L-alanine + D-glutamate + ATP = UDP-N-acetyl-alpha-D-muramoyl-L-alanyl-D-glutamate + ADP + phosphate + H(+) [RHEA:16429]
Member: UDP-N-acetylglucosamine 1-carboxyvinyltransferase (EC 2.5.1.7). Genes: murA_2 (Cba03nite_10810, A0A8J3JFV6), murA_1 (Cba03nite_02840, A0A8J3NI29)
  phosphoenolpyruvate + UDP-N-acetyl-alpha-D-glucosamine = UDP-N-acetyl-3-O-(1-carboxyvinyl)-alpha-D-glucosamine + phosphate [RHEA:18681]
Member: UDP-N-acetylmuramate--L-alanine ligase (EC 6.3.2.8). Genes: murC (Cba03nite_03860, A0A8J3J6J4)
  UDP-N-acetyl-alpha-D-muramate + L-alanine + ATP = UDP-N-acetyl-alpha-D-muramoyl-L-alanine + ADP + phosphate + H(+) [RHEA:23372]
Member: UDP-N-acetylmuramoyl-L-alanyl-D-glutamate--2,6-diaminopimelate ligase (EC 6.3.2.13). Genes: murE (Cba03nite_03800, A0A8J3NH89)
  UDP-N-acetyl-alpha-D-muramoyl-L-alanyl-D-glutamate + meso-2,6-diaminopimelate + ATP = UDP-N-acetyl-alpha-D-muramoyl-L-alanyl-gamma-D-glutamyl-meso-2,6-diaminopimelate + ADP + phosphate + H(+) [RHEA:23676]
Member: UDP-N-acetylmuramoyl-tripeptide--D-alanyl-D-alanine ligase (EC 6.3.2.10). Genes: murF (Cba03nite_03810, A0A8J3NF36)
  D-alanyl-D-alanine + UDP-N-acetyl-alpha-D-muramoyl-L-alanyl-gamma-D-glutamyl-meso-2,6-diaminopimelate + ATP = UDP-N-acetyl-alpha-D-muramoyl-L-alanyl-gamma-D-glutamyl-meso-2,6-diaminopimeloyl-D-alanyl-D-alanine + ADP + phosphate + H(+) [RHEA:28374]
Member: phospho-N-acetylmuramoyl-pentapeptide-transferase (EC 2.7.8.13). Genes: mraY_1 (Cba03nite_03820, A0A8J3NGT0), mraY_2 (Cba03nite_48220, A0A8J3NKX5)
  UDP-N-acetyl-alpha-D-muramoyl-L-alanyl-gamma-D-glutamyl-meso-2,6-diaminopimeloyl-D-alanyl-D-alanine + di-trans,octa-cis-undecaprenyl phosphate = di-trans,octa-cis-undecaprenyl diphospho-N-acetyl-alpha-D-muramoyl-L-alanyl-D-glutamyl-meso-2,6-diaminopimeloyl-D-alanyl-D-alanine + UMP [RHEA:28386]
Member: undecaprenyldiphospho-muramoylpentapeptide beta-N-acetylglucosaminyltransferase (EC 2.4.1.227). Genes: murG (Cba03nite_03850, A0A8J3JE80)
  di-trans,octa-cis-undecaprenyl diphospho-N-acetyl-alpha-D-muramoyl-L-alanyl-D-glutamyl-meso-2,6-diaminopimeloyl-D-alanyl-D-alanine + UDP-N-acetyl-alpha-D-glucosamine = di-trans,octa-cis-undecaprenyl diphospho-[N-acetyl-alpha-D-glucosaminyl-(1->4)]-N-acetyl-alpha-D-muramoyl-L-alanyl-D-glutamyl-meso-2,6-diaminopimeloyl-D-alanyl-D-alanine + UDP + H(+) [RHEA:31227]
Member: lipid II isoglutaminyl synthase (glutamine-hydrolyzing) (EC 6.3.5.13); glutaminase (EC 3.5.1.2). Genes: gatD (Cba03nite_03730, A0A8J3JJ00)
  beta-D-GlcNAc-(1->4)-Mur2Ac(oyl-L-Ala-gamma-D-Glu-L-Lys-D-Ala-D-Ala)-di-trans,octa-cis-undecaprenyl diphosphate + L-glutamine + ATP + H2O = beta-D-GlcNAc-(1->4)-Mur2Ac(oyl-L-Ala-D-isoglutaminyl-L-Lys-D-Ala-D-Ala)-di-trans,octa-cis-undecaprenyl diphosphate + L-glutamate + ADP + phosphate + H(+) [RHEA:57928]
  L-glutamine + H2O = L-glutamate + NH4(+) [RHEA:15889]
Member: lipid II isoglutaminyl synthase (glutamine-hydrolyzing) (EC 6.3.5.13). Genes: murT (Cba03nite_03740, A0A8J3NI58)
  beta-D-GlcNAc-(1->4)-Mur2Ac(oyl-L-Ala-gamma-D-Glu-L-Lys-D-Ala-D-Ala)-di-trans,octa-cis-undecaprenyl diphosphate + L-glutamine + ATP + H2O = beta-D-GlcNAc-(1->4)-Mur2Ac(oyl-L-Ala-D-isoglutaminyl-L-Lys-D-Ala-D-Ala)-di-trans,octa-cis-undecaprenyl diphosphate + L-glutamate + ADP + phosphate + H(+) [RHEA:57928]
  beta-D-GlcNAc-(1->4)-Mur2Ac(oyl-L-Ala-gamma-D-O-P-Glu-L-Lys-D-Ala-D-Ala)-di-trans,octa-cis-undecaprenyl diphosphate + NH4(+) = beta-D-GlcNAc-(1->4)-Mur2Ac(oyl-L-Ala-D-isoglutaminyl-L-Lys-D-Ala-D-Ala)-di-trans,octa-cis-undecaprenyl diphosphate + phosphate + H(+) [RHEA:57932]
  beta-D-GlcNAc-(1->4)-Mur2Ac(oyl-L-Ala-gamma-D-Glu-L-Lys-D-Ala-D-Ala)-di-trans,octa-cis-undecaprenyl diphosphate + ATP = beta-D-GlcNAc-(1->4)-Mur2Ac(oyl-L-Ala-gamma-D-O-P-Glu-L-Lys-D-Ala-D-Ala)-di-trans,octa-cis-undecaprenyl diphosphate + ADP [RHEA:59488]
Other members. Genes: Cba03nite_44630 (A0A8J3JIB2), Cba03nite_38350 (A0A8J3JKV1), Cba03nite_24720 (A0A8J3JM05), Cba03nite_44640 (A0A8J3JQC5)

Pathway: peptidoglycan biosynthesis (cell wall biogenesis) in Catellatospora bangladeshensis.
